Pathway: Fluorobenzoate degradation - Candidatus Nitrosocosmicus oleophilus
KEGG pathway taa00364
Organism: Candidatus Nitrosocosmicus oleophilus (Prokaryotes > Archaea > Nitrososphaerota > Nitrosocosmicus)
Projected from a reference pathway through KEGG orthologs, so not all of it need apply to this organism.
Class: Metabolism > Xenobiotics biodegradation and metabolism

Reactions:
5-Fluoromuconolactone => 2-Maleylacetate. 5-Fluoromuconolactone + H2O <=> 2-Maleylacetate + Hydrofluoric acid (R08120, EC 3.1.1.45). Catalysed by carboxymethylenebutenolidase: NMY3_03420, clcD (NMY3_00090).
4-Fluoromuconolactone => 2-Maleylacetate. 4-Fluoromuconolactone + H2O <=> 2-Maleylacetate + Hydrofluoric acid (R08121, EC 3.1.1.45). Catalysed by carboxymethylenebutenolidase: NMY3_03420, clcD.

Compounds on the reference map, across all species:
Catechol; 2-Maleylacetate; 2-Chlorobenzoate; 2-Fluorobenzoate; 3-Fluorobenzoate; 4-Chlorobenzoate; 4-Fluorobenzoate; 4-Fluorobenzoyl-CoA; 4-Hydroxybenzoyl-CoA; 3,5-Dibromo-4-hydroxybenzoate; Bromoxynil; 4-Chlorobenzoyl-CoA; 2,4-Dichlorobenzoate; 2,4-Dichlorobenzoyl-CoA; Fluorobenzene; 3,5-Dibromo-4-hydroxybenzamide; 2,6-Dibromophenol; 2,6-Dibromohydroquinone; 2-Bromomaleylacetate; 3-Fluorocatechol; 4-Fluorocatechol; 3-Fluoro-cis,cis-muconate; 2-Fluoro-cis,cis-muconate; 4-Fluoromuconolactone; 5-Fluoromuconolactone; 3-Fluorocyclohexadiene-cis,cis-1,2-diol-1-carboxylate; 5-Fluorocyclohexadiene-cis,cis-1,2-diol-1-carboxylate; 4-Fluorocyclohexadiene-cis,cis-1,2-diol-1-carboxylate; 6-Fluorocyclohexadiene-cis,cis-1,2-diol-1-carboxylate; 2-Fluorocyclohexadiene-cis,cis-1,2-diol-1-carboxylate; 4-Fluorocyclohexadiene-cis,cis-1,2-diol; 1-Fluorocyclohexadiene-cis,cis-1,2-diol

Related pathways:
Benzoate degradation
